Oxidative phosphorylation in Anopheles crawfordi

Class: Energy metabolism. Proteins placed by automatic annotation (unreviewed entries).

Member: cytochrome-c oxidase (EC 7.1.1.9). Genes: COI (U3R9K3)
  4 Fe(II)-[cytochrome c] + O2 + 8 H(+)(in) = 4 Fe(III)-[cytochrome c] + 2 H2O + 4 H(+)(out) [RHEA:11436]
